L-arabinan degradation in Prevotella communis

Class: Glycan metabolism. Proteins placed by automatic annotation (unreviewed entries).

Other members. Genes: SAMN04487901_11337 (A0A1G7YD38)
